Organism: Davidia involucrata
Source: MapMan bin assignment (PLAZA 5.0)

Genes assigned to this bin (1):
- Dinv27945

MapMan bin: Protein biosynthesis > aminoacyl-tRNA synthetase activities > glutamyl-tRNA-dependent amidotransferase complex > component GatC
Identifier: 17.2.8.3
Parent bin: Protein biosynthesis > aminoacyl-tRNA synthetase activities > glutamyl-tRNA-dependent amidotransferase complex
